# D-Amino acid metabolism - Trifolium pratense (red clover)
KEGG pathway tpra00470
Organism: Trifolium pratense (red clover) (Eukaryotes > Plants > Eudicots > Pea family)
Genes are placed on KEGG's reference pathway by orthology. The organism may not use every step.
Class: Metabolism > Metabolism of other amino acids

Reactions:
L-Serine <=> D-Serine (R00589, EC 5.1.1.18). Catalysed by serine racemase: 123915963.
D-Cysteine => Pyruvate. D-Cysteine + H2O <=> Hydrogen sulfide + Ammonia + Pyruvate (R01874, EC 4.4.1.15). Catalysed by D-cysteine desulfhydrase: 123910865, 123913546.
LL-2,6-Diaminoheptanedioate <=> meso-2,6-Diaminoheptanedioate (R02735, EC 5.1.1.7). Catalysed by diaminopimelate epimerase: 123888549.
meso-2,6-Diaminoheptanedioate => L-Lysine. meso-2,6-Diaminoheptanedioate <=> L-Lysine + CO2 (R00451, EC 4.1.1.20). Catalysed by diaminopimelate decarboxylase: 123907978.
